Glycerolipid metabolism in unclassified Roseburia (metagenomic species pangenome msp_1055)
Subsystem of Gut microbiome atlas model msp_1055, a genome-scale metabolic model of unclassified Roseburia (metagenomic species pangenome msp_1055). It holds 10 reactions.
The model file names no subsystems; reactions are grouped by the subsystem or pathway that their identifiers have in BiGG, VMH, KEGG or MetaCyc, so a group may be only a fragment of its pathway.

1. Glycerol:NAD+ oxidoreductase, EC 1.1.1.1, 1.1.1.2, 1.1.1.21, 1.1.1.72
   NADH + H+ + D-Glyceraldehyde => NAD + Glycerol  (cytosol)

2. ATP:glycerol 3-phosphotransferase, EC 2.7.1.30
   ATP + Glycerol => ADP + Glycerol-3-phosphate  (cytosol)

3. acyl-CoA:sn-glycerol-3-phosphate 1-O-acyltransferase, EC 2.3.1.15
   Glycerol-3-phosphate + Acyl-CoA => CoA + 1-Acyl-sn-glycerol 3-phosphate  (cytosol)

4. 1-acylglycerol-3-phosphate O-acyltransferase, EC 2.3.1.51
   1-Acyl-sn-glycerol 3-phosphate + Acyl-CoA => CoA + 1,2-diacyl-sn-glycerol 3-phosphate  (cytosol)

5. Glycerol:NADP+ oxidoreductase, EC 1.1.1.1, 1.1.1.2, 1.1.1.21, 1.1.1.72
   NADPH + H+ + D-Glyceraldehyde => NADP + Glycerol  (cytosol)

6. Digalactosyl-diacylglycerol galactohydrolase, EC 3.2.1.22
   H2O + DGDG => Galactose + MGDG  (cytosol)

7. ATP:1,2-diacylglycerol 3-phosphotransferase, EC 2.7.1.107
   ATP + 1,2-Diacyl-sn-glycerol => ADP + 1,2-diacyl-sn-glycerol 3-phosphate  (cytosol)

8. UDPglucose:1,2-diacylglycerol 3-D-glucosyltransferase, EC 2.4.1.157
   UDP-glucose + 1,2-Diacyl-sn-glycerol <=> UDP + Glcbeta1->3acyl2Gro  (cytosol)

9. Diglucosyl diacylglycerol synthase, EC 2.4.1.-
   UDP-glucose + Glcbeta1->3acyl2Gro <=> UDP + Diglucosyl-diacylglycerol  (cytosol)

10. Phosphatidylglycerol:membrane-derived-oligosaccharide-D-glucose, EC 2.7.8.20
   Phosphatidylglycerol + Diglucosyl-diacylglycerol <=> 1,2-Diacyl-sn-glycerol + Glycerophosphoglycoglycerolipid  (cytosol)